Tricarboxylic acid cycle in Acinetobacter beijerinckii CIP 110307

Class: Carbohydrate metabolism. Proteins placed by automatic annotation (unreviewed entries).

Sub-pathway: succinate from succinyl-CoA (ligase route)
Step 1 of 1: succinate--CoA ligase (ADP-forming) (EC 6.2.1.5); succinate--CoA ligase (GDP-forming) (EC 6.2.1.4). Genes: sucC (F933_02652, N9FBH7), sucD (F933_02653, N9FI99)
  succinate + ATP + CoA = succinyl-CoA + ADP + phosphate [RHEA:17661]
  GTP + succinate + CoA = succinyl-CoA + GDP + phosphate [RHEA:22120]

Sub-pathway: fumarate from succinate (eukaryal route)
Step 1 of 1: succinate dehydrogenase (EC 1.3.5.1). Genes: F933_02646 (N9FIE7)
  a quinone + succinate = fumarate + a quinol [RHEA:40523]

Sub-pathway: (S)-malate from fumarate
Step 1 of 1: fumarate hydratase (EC 4.2.1.2). Genes: fumC (F933_01095, N9FSV3)
  (S)-malate = fumarate + H2O [RHEA:12460]

Sub-pathway: oxaloacetate from (S)-malate (quinone route)
Step 1 of 1: malate dehydrogenase (quinone) (EC 1.1.5.4). Genes: mqo (F933_00282, N9FVL4)
  (S)-malate + a quinone = a quinol + oxaloacetate [RHEA:46012]

Sub-pathway: isocitrate from oxaloacetate
Step 1 of 2: citrate synthase (unknown stereospecificity) (EC 2.3.3.16); citrate (Si)-synthase (EC 2.3.3.1). Genes: F933_02643 (N9FI93)
  oxaloacetate + acetyl-CoA + H2O = citrate + CoA + H(+) [RHEA:16845]
Step 1 of 2: citrate synthase (unknown stereospecificity) (EC 2.3.3.16); citrate (Si)-synthase (EC 2.3.3.1); 2-methylcitrate synthase (EC 2.3.3.5). Genes: F933_01902 (N9FMN2)
  oxaloacetate + acetyl-CoA + H2O = citrate + CoA + H(+) [RHEA:16845]
  propanoyl-CoA + oxaloacetate + H2O = (2S,3S)-2-methylcitrate + CoA + H(+) [RHEA:23780]
Step 2 of 2: aconitate hydratase (EC 4.2.1.3). Genes: F933_01212 (N9FP86)
  citrate = D-threo-isocitrate [RHEA:10336]
Step 2 of 2: aconitate hydratase (EC 4.2.1.3); 2-methylisocitrate dehydratase (EC 4.2.1.99). Genes: F933_00792 (N9FRR3)
  citrate = D-threo-isocitrate [RHEA:10336]
  (2S,3R)-3-hydroxybutane-1,2,3-tricarboxylate = 2-methyl-cis-aconitate + H2O [RHEA:17941]

Not placed at a step:
Other members. Genes: F933_02645 (N9E2C5)
